Corynebacterium doosanense CAU 212 = DSM 45436

Carbohydrate-active enzymes of this genome, by CAZy family (locus or protein name [GenBank protein]).
Taxonomy ID: 558173
Lineage: cellular organisms; Bacteria; Bacillati; Actinomycetota; Actinomycetes; Mycobacteriales; Corynebacteriaceae; Corynebacterium; Corynebacterium doosanense
Glycoside Hydrolases (GH) in 20 proteins; GlycosylTransferases (GT) in 27 proteins; Carbohydrate Esterases (CE) in 4 proteins; Carbohydrate-Binding Modules (CBM) in 3 proteins

GH3 (2): CDOO_12455 [AIT61977.1]; CDOO_03115 [AIT60345.1]
GH13 (4): CDOO_06050 [AIT60865.1]; CDOO_09250 [AIT61429.1]; CDOO_12000 [AIT61901.1]; CDOO_04850 [AIT60654.1]
GH15 (1): CDOO_10030 [AIT61565.1]
GH32 (1): CDOO_05620 [AIT60788.1]
GH76 (1): CDOO_12095 [AIT61913.1]
GH77 (1): CDOO_10185 [AIT61594.1]
GH183 (1): CDOO_05090 [AIT60696.1]
GH184 (2): CDOO_00985 [AIT60034.1]; CDOO_01980 [AIT62183.1]
GHnc (4): CDOO_04040 [AIT60508.1]; CDOO_04445 [AIT60580.1]; CDOO_04745 [AIT60634.1]; CDOO_04115 [AIT60523.1]
GT2 (6): CDOO_01190 [AIT60065.1]; CDOO_02150 [AIT60187.1]; CDOO_03600 [AIT60436.1]; CDOO_06195 [AIT60890.1]; CDOO_07245 [AIT61068.1]; CDOO_12635 [AIT62010.1]
GT4 (8): CDOO_02580 [AIT60264.1]; CDOO_05625 [AIT60789.1]; CDOO_02310 [AIT60214.1]; CDOO_04535 [AIT60598.1]; CDOO_06210 [AIT60893.1]; CDOO_08010 [AIT61217.1]; CDOO_09540 [AIT61482.1]; CDOO_12490 [AIT61983.1]
GT20 (1): CDOO_11470 [AIT61811.1]
GT28 (1): CDOO_09425 [AIT61461.1]
GT35 (1): CDOO_09120 [AIT61404.1]
GT39 (1): CDOO_04405 [AIT60573.1]
GT51 (2): CDOO_01620 [AIT60123.1]; CDOO_12950 [AIT62067.1]
GT53 (1): CDOO_01135 [AIT60056.1]
GT81 (1): CDOO_05600 [AIT60785.1]
GT85 (1): CDOO_01140 [AIT60057.1]
GT87 (2): CDOO_06310 [AIT60912.1]; CDOO_09520 [AIT61478.1]
GT89 (1): CDOO_12620 [AIT62007.1]
GT119 (1): CDOO_00225 [AIT59923.1]
CE1 (2): CDOO_12610 [AIT62005.1]; CDOO_12615 [AIT62006.1]
CE14 (2): CDOO_04820 [AIT60648.1]; CDOO_05515 [AIT60772.1]
CBM48+GH13 (3): CDOO_06045 [AIT60864.1]; CDOO_09235 [AIT61426.1]; CDOO_09275 [AIT61434.1]